Thiamine diphosphate biosynthesis in Prolemur simus

Class: Cofactor biosynthesis. Proteins placed by automatic annotation (unreviewed entries).

Sub-pathway: thiamine diphosphate from thiamine
Step 1 of 1. Genes: TPK1 (A0A8C8YL25)
  thiamine + UTP = thiamine diphosphate + UMP + H(+) [RHEA:79423]

Not placed at a step:
Other members. Genes: TPK1 (A0A8C8YIU8)
